# Protein homeostasis > ubiquitin-proteasome system > ubiquitin-fold protein conjugation > ubiquitin conjugation (ubiquitylation) > ubiquitin-ligase E3 activities > RING-domain E3 ligase activities > E3 ubiquitin ligase (FLY)

Organism: Erigeron canadensis
Source: MapMan bin assignment (PLAZA 5.0)

Genes assigned to this bin (1):
- ECA234G2175

Identifier: 19.2.2.1.4.3.8
Parent bin: Protein homeostasis > ubiquitin-proteasome system > ubiquitin-fold protein conjugation > ubiquitin conjugation (ubiquitylation) > ubiquitin-ligase E3 activities > RING-domain E3 ligase activities
